Cationic antimicrobial peptide (CAMP) resistance - Mucilaginibacter xinganensis
KEGG pathway muc01503
Organism: Mucilaginibacter xinganensis (Prokaryotes > Bacteria > Bacteroidota > Mucilaginibacter)
Projected from a reference pathway through KEGG orthologs, so not all of it need apply to this organism.
Class: Human Diseases > Drug resistance: antimicrobial

Cationic antimicrobial peptides (CAMPs) play an important role in host defense against microbial infection and are key components of the innate immune response. These are found among all classes of life ranging from prokaryotes to humans. In addition to the natural peptides, thousands of synthetic variants have been produced. CAMPs weaken the integrity of the bacterial inner and outer membranes and subsequently kill bacterial cells. On the other hand, bacteria have developed a number of mechanisms against CAMPs. These resistance mechanisms include decreased affinity to CAMPs by substitution of anionic cell surface constituents with cationic molecules; biosynthesis and crosslinking of cell envelope components; external trapping mechanisms that bind or neutralize the CAMPs by direct secretion of proteins, or the release of CAMPs binding molecules from the host cell surface; membrane efflux pumps; and production of peptidases.

[Interactions and regulation (reference wiring, genes placed by orthology)]
MuYL_1037 [acrA] binds MuYL_3310 [tolC]/MuYL_4517 [tolC].
MuYL_4627 [lpxA] activates KDO2-lipid A.

[Genes]
MuYL_4627: acyl-acyl-carrier-protein--UDP-N-acetylglucosamine O-acyltransferase [K00677; EC 2.3.1.129]
MuYL_2724: hypothetical protein [K01448; EC 3.5.1.28]
MuYL_4719: hypothetical protein [K01448; EC 3.5.1.28]
MuYL_1037: efflux transporter periplasmic adaptor subunit [K03585]
MuYL_3149: peptidylprolyl isomerase [K03767; EC 5.2.1.8]
MuYL_1577: serine protease [K04771; EC 3.4.21.107]
MuYL_3406: serine protease [K04771; EC 3.4.21.107]
MuYL_3310: Outer membrane efflux protein [K12340]
MuYL_4517: Outer membrane protein TolC [K12340]
MuYL_0736: hypothetical protein [K14205; EC 2.3.2.3]
